One subsystem of EMBL GEMs Serinicoccus profundi MCCC 1A05965, a genome-scale metabolic model of Serinicoccus profundi MCCC 1A05965: 5 reactions and 2 genes.
The model file names no subsystems; reactions are grouped by the subsystem or pathway that their identifiers have in BiGG, VMH, KEGG or MetaCyc, so a group may be only a fragment of its pathway.

1. DCPDPS
   Farnesyl diphosphate + 7 Isopentenyl diphosphate => 7 Diphosphate + (E,E,E,E,E,E,E,Z,Z) Decaprenyl diphosphate  (cytosol)

2. UDPDPS2
   Isopentenyl diphosphate + (E,E,E,E,E,E,E,Z,Z) Decaprenyl diphosphate => Diphosphate + Undecaprenyl diphosphate  (cytosol)
   Genes: WP_010147555.1

3. Decaprenyl synthase, EC 2.5.1.91
   Farnesyl diphosphate + 7 Isopentenyl diphosphate => 7 Diphosphate + All trans Decaprenyl diphosphate  (cytosol)

4. Undecaprenyl-diphosphate synthase
   Isopentenyl diphosphate + All trans Decaprenyl diphosphate => Diphosphate + Undecaprenyl diphosphate  (cytosol)
   Genes: WP_010147555.1

5. 2C-methyl-D-erythritol 2,4 cyclodiphosphate dehydratase
   2-C-methyl-D-erythritol 2,4-cyclodiphosphate + H+ => 1-hydroxy-2-methyl-2-(E)-butenyl 4-diphosphate + H2O  (cytosol)
   Genes: WP_010147651.1

Subsystem: Polyprenyl Metabolism